Coenzyme F420 biosynthesis in Streptomyces lasalocidi

Class: Cofactor biosynthesis. Proteins placed by automatic annotation (unreviewed entries).

Member: 2-phospho-L-lactate transferase (EC 2.7.8.28). Genes: fbiA (E4U91_14050, A0A4U5WGQ0)
  enolpyruvoyl-2-diphospho-5'-guanosine + 7,8-didemethyl-8-hydroxy-5-deazariboflavin = dehydro coenzyme F420-0 + GMP + H(+) [RHEA:27510]
Member: phosphoenolpyruvate guanylyltransferase (EC 2.7.7.105). Genes: cofC (E4U91_24620, A0A4U5WM51)
  phosphoenolpyruvate + GTP + H(+) = enolpyruvoyl-2-diphospho-5'-guanosine + diphosphate [RHEA:30519]
Member: coenzyme F420-1:gamma-L-glutamate ligase (EC 6.3.2.34); coenzyme F420-0:L-glutamate ligase (EC 6.3.2.31); dehydro coenzyme F420 reductase (EC 1.3.8.17). Genes: fbiB (E4U91_14055, A0A4U5WGV9)
  oxidized coenzyme F420-1 + GTP + L-glutamate = oxidized coenzyme F420-2 + GDP + phosphate + H(+) [RHEA:30523]
  oxidized coenzyme F420-0 + GTP + L-glutamate = oxidized coenzyme F420-1 + GDP + phosphate + H(+) [RHEA:30555]
  oxidized coenzyme F420-0 + FMN + H(+) = dehydro coenzyme F420-0 + FMNH2 [RHEA:60360]
